Organism: Mesosutterella multiformis. Proteins placed by automatic annotation (unreviewed entries).

Member: D-alanine--D-alanine ligase (EC 6.3.2.4). Genes: ddlB (MESMUL_04280, A0A388SEF2)
  2 D-alanine + ATP = D-alanyl-D-alanine + ADP + phosphate + H(+) [RHEA:11224]
Member: UDP-N-acetylmuramate dehydrogenase (EC 1.3.1.98). Genes: murB (MESMUL_01060, A0A388S908)
  UDP-N-acetyl-alpha-D-muramate + NADP(+) = UDP-N-acetyl-3-O-(1-carboxyvinyl)-alpha-D-glucosamine + NADPH + H(+) [RHEA:12248]
Member: glutamate racemase (EC 5.1.1.3). Genes: murI (MESMUL_08440, A0A388SDH6)
  L-glutamate = D-glutamate [RHEA:12813]
Member: UDP-N-acetylmuramoyl-L-alanine--D-glutamate ligase (EC 6.3.2.9). Genes: murD (MESMUL_04320, A0A388S9Y8)
  UDP-N-acetyl-alpha-D-muramoyl-L-alanine + D-glutamate + ATP = UDP-N-acetyl-alpha-D-muramoyl-L-alanyl-D-glutamate + ADP + phosphate + H(+) [RHEA:16429]
Member: UDP-N-acetylglucosamine 1-carboxyvinyltransferase (EC 2.5.1.7). Genes: murA (MESMUL_05060, A0A388SA18)
  phosphoenolpyruvate + UDP-N-acetyl-alpha-D-glucosamine = UDP-N-acetyl-3-O-(1-carboxyvinyl)-alpha-D-glucosamine + phosphate [RHEA:18681]
Member: UDP-N-acetylmuramate--L-alanine ligase (EC 6.3.2.8). Genes: murC (MESMUL_04290, A0A388SA42)
  UDP-N-acetyl-alpha-D-muramate + L-alanine + ATP = UDP-N-acetyl-alpha-D-muramoyl-L-alanine + ADP + phosphate + H(+) [RHEA:23372]
Member: UDP-N-acetylmuramoyl-L-alanyl-D-glutamate--2,6-diaminopimelate ligase (EC 6.3.2.13). Genes: murE (MESMUL_04350, A0A388SC82)
  UDP-N-acetyl-alpha-D-muramoyl-L-alanyl-D-glutamate + meso-2,6-diaminopimelate + ATP = UDP-N-acetyl-alpha-D-muramoyl-L-alanyl-gamma-D-glutamyl-meso-2,6-diaminopimelate + ADP + phosphate + H(+) [RHEA:23676]
Member: peptidoglycan glycosyltransferase (EC 2.4.99.28). Genes: ftsW (MESMUL_04310, A0A388S9X9), MESMUL_05170 (A0A388SBZ8), mtgA (MESMUL_03840, A0A388SC90), mrdB (MESMUL_06380, A0A388SF21)
  [GlcNAc-(1->4)-Mur2Ac(oyl-L-Ala-gamma-D-Glu-L-Lys-D-Ala-D-Ala)](n)-di-trans,octa-cis-undecaprenyl diphosphate + beta-D-GlcNAc-(1->4)-Mur2Ac(oyl-L-Ala-gamma-D-Glu-L-Lys-D-Ala-D-Ala)-di-trans,octa-cis-undecaprenyl diphosphate = [GlcNAc-(1->4)-Mur2Ac(oyl-L-Ala-gamma-D-Glu-L-Lys-D-Ala-D-Ala)](n+1)-di-trans,octa-cis-undecaprenyl diphosphate + di-trans,octa-cis-undecaprenyl diphosphate + H(+) [RHEA:23708]
Member: UDP-N-acetylmuramoyl-tripeptide--D-alanyl-D-alanine ligase (EC 6.3.2.10). Genes: murF (MESMUL_04340, A0A388SCD7)
  D-alanyl-D-alanine + UDP-N-acetyl-alpha-D-muramoyl-L-alanyl-gamma-D-glutamyl-meso-2,6-diaminopimelate + ATP = UDP-N-acetyl-alpha-D-muramoyl-L-alanyl-gamma-D-glutamyl-meso-2,6-diaminopimeloyl-D-alanyl-D-alanine + ADP + phosphate + H(+) [RHEA:28374]
Member: phospho-N-acetylmuramoyl-pentapeptide-transferase (EC 2.7.8.13). Genes: murX (MESMUL_04330, A0A388SC68)
  UDP-N-acetyl-alpha-D-muramoyl-L-alanyl-gamma-D-glutamyl-meso-2,6-diaminopimeloyl-D-alanyl-D-alanine + di-trans,octa-cis-undecaprenyl phosphate = di-trans,octa-cis-undecaprenyl diphospho-N-acetyl-alpha-D-muramoyl-L-alanyl-D-glutamyl-meso-2,6-diaminopimeloyl-D-alanyl-D-alanine + UMP [RHEA:28386]
Member: undecaprenyldiphospho-muramoylpentapeptide beta-N-acetylglucosaminyltransferase (EC 2.4.1.227). Genes: murG (MESMUL_04300, A0A388SA51)
  di-trans,octa-cis-undecaprenyl diphospho-N-acetyl-alpha-D-muramoyl-L-alanyl-D-glutamyl-meso-2,6-diaminopimeloyl-D-alanyl-D-alanine + UDP-N-acetyl-alpha-D-glucosamine = di-trans,octa-cis-undecaprenyl diphospho-[N-acetyl-alpha-D-glucosaminyl-(1->4)]-N-acetyl-alpha-D-muramoyl-L-alanyl-D-glutamyl-meso-2,6-diaminopimeloyl-D-alanyl-D-alanine + UDP + H(+) [RHEA:31227]
Other members. Genes: murJ (MESMUL_01020, A0A388S907), ftsI (MESMUL_04360, A0A388S9Y0)

Pathway: peptidoglycan biosynthesis (cell wall biogenesis) in Mesosutterella multiformis.
